Formaldehyde assimilation via RuMP pathway in Crenothrix polyspora

Class: One-carbon metabolism. Proteins placed by automatic annotation (unreviewed entries).

Sub-pathway: D-fructose 6-phosphate from D-ribulose 5-phosphate and formaldehyde
Step 1 of 2: 3-hexulose-6-phosphate synthase (EC 4.1.2.43). Genes: rmpA (CRENPOLYSF2_1650007, A0A1R4H2G0), rmpA (CRENPOLYSF1_150055, A0A1R4H432)
  D-ribulose 5-phosphate + formaldehyde = D-arabino-hex-3-ulose 6-phosphate [RHEA:25201]
